Biosynthesis of ansamycins - Streptomyces collinus
KEGG pathway sci01051
Organism: Streptomyces collinus (Prokaryotes > Bacteria > Actinomycetota > Streptomyces)
Genes are placed on KEGG's reference pathway by orthology. The organism may not use every step.
Only part of this genome's gene assignments is listed here.
Class: Metabolism > Metabolism of terpenoids and polyketides

## Reactions
* Aminofructose 6-phosphate => Iminoerythrose 4-phosphate. Aminofructose 6-phosphate + D-Ribose 5-phosphate <=> Iminoerythrose 4-phosphate + Sedoheptulose 7-phosphate (R06590, EC 2.2.1.1). Catalysed by transketolase: B446_10045, B446_19835, B446_19840, B446_29905, B446_30435.
